Pathway: Citrate cycle (TCA cycle) - Venatoribacter cucullus
KEGG pathway vcw00020
Organism: Venatoribacter cucullus (Prokaryotes > Bacteria > other Gammaproteobacteria > Venatoribacter)
Derived from the reference map by orthology, which does not show that the pathway is active here.
Class: Metabolism > Carbohydrate metabolism

[Citrate cycle (TCA cycle, Krebs cycle) (module M00009, complete in this genome)]
1. Acetyl-CoA + Oxaloacetate <=> Citrate. Citrate + CoA <=> Acetyl-CoA + H2O + Oxaloacetate (R00351, EC 2.3.3.1). Catalysed by citrate synthase: gltA (GJQ55_05910).
2. Citrate <=> Isocitrate. Citrate <=> cis-Aconitate + H2O (R01325, EC 4.2.1.3). Catalysed by aconitate hydratase: acnA (GJQ55_07390); aconitate hydratase 2 / 2-methylisocitrate dehydratase: GJQ55_07370, acnB (GJQ55_07395). Then: Isocitrate <=> cis-Aconitate + H2O (R01900, EC 4.2.1.3). Catalysed by aconitate hydratase: acnA; aconitate hydratase 2 / 2-methylisocitrate dehydratase: GJQ55_07370, acnB. Alternatively: Citrate <=> Isocitrate (R01324, EC 4.2.1.3). Catalysed by aconitate hydratase: acnA; aconitate hydratase 2 / 2-methylisocitrate dehydratase: GJQ55_07370, acnB.
3. Isocitrate => 2-Oxoglutarate. Isocitrate + NADP+ <=> Oxalosuccinate + NADPH + H+ (R01899, EC 1.1.1.42). Catalysed by isocitrate dehydrogenase: GJQ55_06330. Then: Oxalosuccinate <=> 2-Oxoglutarate + CO2 (R00268, EC 1.1.1.42). Catalysed by isocitrate dehydrogenase: GJQ55_06330. Alternatively: Isocitrate + NADP+ <=> 2-Oxoglutarate + CO2 + NADPH + H+ (R00267, EC 1.1.1.42). Catalysed by isocitrate dehydrogenase: GJQ55_06330.
4. 2-Oxoglutarate + Enzyme N6-(lipoyl)lysine => [Dihydrolipoyllysine-residue succinyltransferase] S-succinyldihydrolipoyllysine. 2-Oxoglutarate + Thiamin diphosphate <=> 3-Carboxy-1-hydroxypropyl-ThPP + CO2 (R00621, EC 1.2.4.2). Catalysed by 2-oxoglutarate dehydrogenase E1 component: GJQ55_05935. Then: 3-Carboxy-1-hydroxypropyl-ThPP + Enzyme N6-(lipoyl)lysine <=> [Dihydrolipoyllysine-residue succinyltransferase] S-succinyldihydrolipoyllysine + Thiamin diphosphate (R03316, EC 1.2.4.2). Catalysed by 2-oxoglutarate dehydrogenase E1 component: GJQ55_05935. Alternatively: 2-Oxoglutarate + Enzyme N6-(lipoyl)lysine <=> [Dihydrolipoyllysine-residue succinyltransferase] S-succinyldihydrolipoyllysine + CO2 (R01700, EC 1.2.4.2). Catalysed by 2-oxoglutarate dehydrogenase E1 component: GJQ55_05935.
5. [Dihydrolipoyllysine-residue succinyltransferase] S-succinyldihydrolipoyllysine <=> Succinyl-CoA + Enzyme N6-(dihydrolipoyl)lysine. Succinyl-CoA + Enzyme N6-(dihydrolipoyl)lysine <=> CoA + [Dihydrolipoyllysine-residue succinyltransferase] S-succinyldihydrolipoyllysine (R02570, EC 2.3.1.61). Catalysed by 2-oxoglutarate dehydrogenase E2 component (dihydrolipoamide succinyltransferase): odhB (GJQ55_05940).
6. Enzyme N6-(dihydrolipoyl)lysine <=> Enzyme N6-(lipoyl)lysine. Enzyme N6-(dihydrolipoyl)lysine + NAD+ <=> Enzyme N6-(lipoyl)lysine + NADH + H+ (R07618, EC 1.8.1.4). Catalysed by dihydrolipoyl dehydrogenase: lpdA (GJQ55_05945).
7. Succinyl-CoA <=> Succinate. ATP + Succinate + CoA <=> ADP + Orthophosphate + Succinyl-CoA (R00405, EC 6.2.1.5). Catalysed by succinyl-CoA synthetase alpha subunit: sucD (GJQ55_05955); succinyl-CoA synthetase beta subunit: sucC (GJQ55_05950).
8. Succinate <=> Fumarate. Quinone + Succinate <=> Hydroquinone + Fumarate (R02164, EC 1.3.5.1). Catalysed by succinate dehydrogenase flavoprotein subunit: GJQ55_05925; succinate dehydrogenase iron-sulfur subunit: sdhB (GJQ55_05930); succinate dehydrogenase cytochrome b subunit: sdhC (GJQ55_05915); succinate dehydrogenase membrane anchor subunit: sdhD (GJQ55_05920).
9. Fumarate <=> (S)-Malate. (S)-Malate <=> Fumarate + H2O (R01082, EC 4.2.1.2). Catalysed by fumarate hydratase, class I: GJQ55_02585.
10. (S)-Malate => Oxaloacetate. (S)-Malate + Quinone <=> Oxaloacetate + Hydroquinone (R00361, EC 1.1.5.4). Catalysed by malate dehydrogenase (quinone): mqo (GJQ55_10550), mqo (GJQ55_00210).

[Pyruvate oxidation, pyruvate => acetyl-CoA (module M00307, complete in this genome)]
1. Pyruvate + Thiamin diphosphate => 2-(alpha-Hydroxyethyl)thiamine diphosphate. Pyruvate + Thiamin diphosphate <=> 2-(alpha-Hydroxyethyl)thiamine diphosphate + CO2 (R00014, EC 1.2.4.1). Catalysed by pyruvate dehydrogenase E1 component: aceE (GJQ55_02975).
2. 2-(alpha-Hydroxyethyl)thiamine diphosphate + Enzyme N6-(lipoyl)lysine <=> [Dihydrolipoyllysine-residue acetyltransferase] S-acetyldihydrolipoyllysine + Thiamin diphosphate (R03270, EC 1.2.4.1). Catalysed by pyruvate dehydrogenase E1 component: aceE.
3. [Dihydrolipoyllysine-residue acetyltransferase] S-acetyldihydrolipoyllysine <=> Acetyl-CoA + Enzyme N6-(dihydrolipoyl)lysine. Acetyl-CoA + Enzyme N6-(dihydrolipoyl)lysine <=> CoA + [Dihydrolipoyllysine-residue acetyltransferase] S-acetyldihydrolipoyllysine (R02569, EC 2.3.1.12). Catalysed by pyruvate dehydrogenase E2 component (dihydrolipoyllysine-residue acetyltransferase): aceF (GJQ55_02980).
* Alternative to steps 1-3: Pyruvate => Acetyl-CoA. Pyruvate + CoA + NAD+ <=> Acetyl-CoA + CO2 + NADH + H+ (R00209, EC 1.2.1.104). Catalysed by pyruvate dehydrogenase E1 component: aceE; dihydrolipoyl dehydrogenase: lpdA; pyruvate dehydrogenase E2 component (dihydrolipoyllysine-residue acetyltransferase): aceF.
4. Enzyme N6-(dihydrolipoyl)lysine <=> Enzyme N6-(lipoyl)lysine. Reaction R07618 (lpdA), as in step 6 of module M00009.

[Further reactions]
* Oxaloacetate => Phosphoenolpyruvate. ATP + Oxaloacetate <=> ADP + Phosphoenolpyruvate + CO2 (R00341, EC 4.1.1.49). Catalysed by phosphoenolpyruvate carboxykinase (ATP): GJQ55_12845.
* Pyruvate => Oxaloacetate. ATP + Pyruvate + HCO3- <=> ADP + Orthophosphate + Oxaloacetate (R00344, EC 6.4.1.1). Catalysed by pyruvate carboxylase subunit A: GJQ55_11715; pyruvate carboxylase subunit B: oadA (GJQ55_11710).

[Modules complete in this genome]
* Citrate cycle, first carbon oxidation, oxaloacetate => 2-oxoglutarate (M00010)
* Citrate cycle, second carbon oxidation, 2-oxoglutarate => oxaloacetate (M00011)
* Gluconeogenesis, oxaloacetate => fructose-6P (M00003)
* Citrate cycle (TCA cycle, Krebs cycle) (M00009)
* Pyruvate oxidation, pyruvate => acetyl-CoA (M00307)
* Methylcitrate cycle (M00982)
